A KEGG organism pathway
Organism: Pandoraea vervacti (Prokaryotes > Bacteria > Betaproteobacteria > Pandoraea)
Projected from a reference pathway through KEGG orthologs, so not all of it need apply to this organism.

Reaction sequence 1:
Step 1: L-Arginine => N2-Succinyl-L-arginine. Succinyl-CoA + L-Arginine <=> CoA + N2-Succinyl-L-arginine (R00832, EC 2.3.1.109). Catalysed by arginine N-succinyltransferase: UC34_13520.
Step 2: N2-Succinyl-L-arginine => N2-Succinyl-L-ornithine. N2-Succinyl-L-arginine + 2 H2O <=> N2-Succinyl-L-ornithine + CO2 + 2 Ammonia (R04189, EC 3.5.3.23). Catalysed by succinylarginine dihydrolase: UC34_13415.
Step 3: N2-Succinyl-L-ornithine => N-Succinyl-L-glutamate 5-semialdehyde. N2-Succinyl-L-ornithine + 2-Oxoglutarate <=> N-Succinyl-L-glutamate 5-semialdehyde + L-Glutamate (R04217, EC 2.6.1.81). Catalysed by succinylornithine aminotransferase: UC34_13525.
Step 4: N-Succinyl-L-glutamate 5-semialdehyde => N-Succinyl-L-glutamate. N-Succinyl-L-glutamate 5-semialdehyde + NAD+ + H2O <=> N-Succinyl-L-glutamate + NADH + H+ (R05049, EC 1.2.1.71). Catalysed by succinylglutamic semialdehyde dehydrogenase: UC34_13420.
Step 5: N-Succinyl-L-glutamate => L-Glutamate. N-Succinyl-L-glutamate + H2O <=> L-Glutamate + Succinate (R00411, EC 3.5.1.96). Catalysed by succinylglutamate desuccinylase: UC34_13425.

Reaction sequence 2:
Step 1: L-Glutamate => L-Glutamyl 5-phosphate. ATP + L-Glutamate <=> ADP + L-Glutamyl 5-phosphate (R00239, EC 2.7.2.11). Catalysed by glutamate 5-kinase: UC34_21610.
Step 2: L-Glutamyl 5-phosphate => L-Glutamate 5-semialdehyde. L-Glutamate 5-semialdehyde + Orthophosphate + NADP+ <=> L-Glutamyl 5-phosphate + NADPH + H+ (R03313, EC 1.2.1.41). Catalysed by glutamate-5-semialdehyde dehydrogenase: UC34_21315.
Step 3: L-Glutamate 5-semialdehyde <=> (S)-1-Pyrroline-5-carboxylate. L-Glutamate 5-semialdehyde <=> (S)-1-Pyrroline-5-carboxylate + H2O (R03314). Non-enzymatic.
Step 4: (S)-1-Pyrroline-5-carboxylate <=> L-Proline. L-Proline + NADP+ <=> (S)-1-Pyrroline-5-carboxylate + NADPH + H+ (R01251, EC 1.5.1.2). Catalysed by pyrroline-5-carboxylate reductase: UC34_19830.

Reaction sequence 3:
Step 1: L-Proline => (S)-1-Pyrroline-5-carboxylate. L-Proline + Quinone <=> (S)-1-Pyrroline-5-carboxylate + Hydroquinone (R01253, EC 1.5.5.2). Catalysed by RHH-type transcriptional regulator, proline utilization regulon repressor / proline dehydrogenase / delta 1-pyrroline-5-carboxylate dehydrogenase: putA (UC34_23730).
Step 2: (S)-1-Pyrroline-5-carboxylate <=> L-Glutamate 5-semialdehyde. L-Glutamate 5-semialdehyde <=> (S)-1-Pyrroline-5-carboxylate + H2O (R03314). Non-enzymatic.
Step 3: L-Glutamate 5-semialdehyde => L-Glutamate. L-Glutamate 5-semialdehyde + NADP+ + H2O <=> L-Glutamate + NADPH + H+ (R13148, EC 1.2.1.88). Catalysed by RHH-type transcriptional regulator, proline utilization regulon repressor / proline dehydrogenase / delta 1-pyrroline-5-carboxylate dehydrogenase: putA.

Reaction sequence 4:
Step 1: L-Ornithine <=> L-Glutamate 5-semialdehyde. L-Ornithine + 2-Oxoglutarate <=> L-Glutamate 5-semialdehyde + L-Glutamate (R00667, EC 2.6.1.13). Catalysed by ornithine--oxo-acid transaminase: UC34_18680.
Step 2: L-Glutamate 5-semialdehyde <=> (S)-1-Pyrroline-5-carboxylate. L-Glutamate 5-semialdehyde <=> (S)-1-Pyrroline-5-carboxylate + H2O (R03314). Non-enzymatic.
Step 3: (S)-1-Pyrroline-5-carboxylate <=> L-Proline. L-Proline + NAD+ <=> (S)-1-Pyrroline-5-carboxylate + NADH + H+ (R01248, EC 1.5.1.2). Catalysed by pyrroline-5-carboxylate reductase: UC34_19830. Alternatively: Reaction R01251 (UC34_19830), as in step 4 of reaction sequence 2.
Step 4: L-Proline => (S)-1-Pyrroline-5-carboxylate. Reaction R01253 (putA), as in step 1 of reaction sequence 3.

Reaction sequence 5 (genes listed for only part of it):
Step 1: L-Arginine => Agmatine. L-Arginine <=> Agmatine + CO2 (R00566, EC 4.1.1.19). Catalysed by arginine decarboxylase: UC34_06580.
Step 2: Agmatine => Putrescine. Agmatine + H2O <=> Putrescine + Urea (R01157, EC 3.5.3.11). Catalysed by agmatinase: UC34_03625.
Step 3: New starting compound: S-Adenosyl-L-methionine => S-Adenosylmethioninamine. Reaction R00178. No gene is listed for this step.
Step 4: S-Adenosylmethioninamine + Putrescine => Spermidine. S-Adenosylmethioninamine + Putrescine <=> 5'-Methylthioadenosine + Spermidine (R01920, EC 2.5.1.16). Catalysed by spermidine synthase: UC34_21365.

Further reactions:
  N4-Acetylaminobutanal => 4-Acetamidobutanoate. N4-Acetylaminobutanal + NAD+ + H2O <=> 4-Acetamidobutanoate + NADH + H+ (R05050, EC 1.2.1.3). Catalysed by aldehyde dehydrogenase (NAD+): UC34_06650, UC34_11385, UC34_17115.
  4-Guanidinobutanamide => 4-Guanidinobutanoate. 4-Guanidinobutanamide + H2O <=> 4-Guanidinobutanoate + Ammonia (R03180, EC 3.5.1.4). Catalysed by amidase: amiE (UC34_00185), UC34_17680.
  Octopine => L-Arginine. Octopine + H2O + Acceptor <=> L-Arginine + Pyruvate + Reduced acceptor (R12707). Catalysed by octopine oxidase subunit A: UC34_15580; octopine oxidase subunit B: UC34_15590.
  Agmatine => N-Carbamoylputrescine. Agmatine + H2O <=> N-Carbamoylputrescine + Ammonia (R01416, EC 3.5.3.12). Catalysed by agmatine deiminase: UC34_00740.
  4-Aminobutyraldehyde => 4-Aminobutanoate. 4-Aminobutyraldehyde + NADP+ + H2O <=> 4-Aminobutanoate + NADPH + H+ (R01986, EC 1.2.1.3). Catalysed by aldehyde dehydrogenase (NAD+): UC34_06650, UC34_11385, UC34_17115.
  4-Aminobutyraldehyde => 4-Aminobutanoate. 4-Aminobutyraldehyde + NAD+ + H2O <=> 4-Aminobutanoate + NADH + H+ (R02549, EC 1.2.1.3). Catalysed by aldehyde dehydrogenase (NAD+): UC34_06650, UC34_11385, UC34_17115.
  Creatinine => N-Methylhydantoin. Creatinine + H2O <=> N-Methylhydantoin + Ammonia (R02922, EC 3.5.4.21). Catalysed by cytosine/creatinine deaminase: UC34_13040.
  L-Glutamate 5-semialdehyde => L-Glutamate. L-Glutamate 5-semialdehyde + NAD+ + H2O <=> L-Glutamate + NADH + H+ (R00245, EC 1.2.1.88). Catalysed by RHH-type transcriptional regulator, proline utilization regulon repressor / proline dehydrogenase / delta 1-pyrroline-5-carboxylate dehydrogenase: putA.
  (S)-1-Pyrroline-5-carboxylate => L-Glutamate. (S)-1-Pyrroline-5-carboxylate + NAD+ + 2 H2O <=> L-Glutamate + NADH + H+ (R00707, EC 1.2.1.88). Catalysed by RHH-type transcriptional regulator, proline utilization regulon repressor / proline dehydrogenase / delta 1-pyrroline-5-carboxylate dehydrogenase: putA.
  L-1-Pyrroline-3-hydroxy-5-carboxylate => Hydroxyproline. Hydroxyproline + NAD+ <=> L-1-Pyrroline-3-hydroxy-5-carboxylate + NADH + H+ (R03291, EC 1.5.1.2). Catalysed by pyrroline-5-carboxylate reductase: UC34_19830.
  L-1-Pyrroline-3-hydroxy-5-carboxylate => Hydroxyproline. Hydroxyproline + NADP+ <=> L-1-Pyrroline-3-hydroxy-5-carboxylate + NADPH + H+ (R03293, EC 1.5.1.2). Catalysed by pyrroline-5-carboxylate reductase: UC34_19830.
  L-4-Hydroxyglutamate semialdehyde => L-erythro-4-Hydroxyglutamate. L-erythro-4-Hydroxyglutamate + NADH + H+ <=> L-4-Hydroxyglutamate semialdehyde + NAD+ + H2O (R05051, EC 1.2.1.88). Catalysed by RHH-type transcriptional regulator, proline utilization regulon repressor / proline dehydrogenase / delta 1-pyrroline-5-carboxylate dehydrogenase: putA.
  L-erythro-4-Hydroxyglutamate => (4R)-4-Hydroxy-2-oxoglutarate. D-Aspartate + (4R)-4-Hydroxy-2-oxoglutarate <=> Oxaloacetate + L-erythro-4-Hydroxyglutamate (R05053, EC 2.6.1.21). Catalysed by D-alanine transaminase: UC34_02455.
  L-1-Pyrroline-3-hydroxy-5-carboxylate => L-erythro-4-Hydroxyglutamate. L-1-Pyrroline-3-hydroxy-5-carboxylate + NAD+ + 2 H2O <=> L-erythro-4-Hydroxyglutamate + NADH + H+ (R04444, EC 1.2.1.88). Catalysed by RHH-type transcriptional regulator, proline utilization regulon repressor / proline dehydrogenase / delta 1-pyrroline-5-carboxylate dehydrogenase: putA.
  L-1-Pyrroline-3-hydroxy-5-carboxylate => L-erythro-4-Hydroxyglutamate. L-1-Pyrroline-3-hydroxy-5-carboxylate + NADP+ + 2 H2O <=> L-erythro-4-Hydroxyglutamate + NADPH + H+ (R04445, EC 1.2.1.88). Catalysed by RHH-type transcriptional regulator, proline utilization regulon repressor / proline dehydrogenase / delta 1-pyrroline-5-carboxylate dehydrogenase: putA.
  D-Proline => 1-Pyrroline-2-carboxylate. D-Proline + Oxygen <=> 1-Pyrroline-2-carboxylate + Hydrogen peroxide (R02894, EC 1.4.3.3). Catalysed by D-amino-acid oxidase: UC34_02690.
  1-Pyrroline-2-carboxylate => L-Proline. L-Proline + NAD+ <=> 1-Pyrroline-2-carboxylate + NADH + H+ (R01246, EC 1.5.1.1). Catalysed by 1-piperideine-2-carboxylate/1-pyrroline-2-carboxylate reductase [NAD(P)H]: UC34_24400.
  1-Pyrroline-2-carboxylate => L-Proline. L-Proline + NADP+ <=> 1-Pyrroline-2-carboxylate + NADPH + H+ (R01249, EC 1.5.1.1). Catalysed by 1-piperideine-2-carboxylate/1-pyrroline-2-carboxylate reductase [NAD(P)H]: UC34_24400.
  Peptide => L-Proline. Peptide + H2O <=> L-Proline + Peptide (R00135, EC 3.4.11.5). Catalysed by proline iminopeptidase: UC34_10910.

Compounds on the reference map, across all species:
Peptide; S-Adenosyl-L-methionine; Pyruvate; L-Glutamate; Glyoxylate; L-Arginine; L-Ornithine; Urea; Putrescine; L-Proline; Agmatine; Sarcosine; p-Coumaroyl-CoA; Creatine; Spermidine; 4-Aminobutanoate; Feruloyl-CoA; 5-Aminopentanoate; N-Carbamoylputrescine; L-Aspartate 4-semialdehyde; Nitric oxide; 4-Aminobutyraldehyde; Guanidinoacetate; Spermine; D-Proline; Creatinine; Homocarnosine; 1,3-Diaminopropane; 4-Guanidinobutanoate; N-Carbamoylsarcosine; 5-Amino-2-oxopentanoic acid; S-Adenosylmethioninamine; Hydroxyproline; L-Glutamate 5-semialdehyde; N-Acetyl-L-glutamate 5-semialdehyde; Nopaline; Phosphocreatine; N-Methylhydantoin; 4-Guanidinobutanal; N-Acetylputrescine; 4-Acetamidobutanoate; 4-Guanidinobutanamide; Phosphoguanidinoacetate; L-Glutamyl 5-phosphate; N2-Succinyl-L-arginine; Norspermidine; N2-Succinyl-L-ornithine; 1-Pyrroline-2-carboxylate; 5-Guanidino-2-oxopentanoate; (S)-1-Pyrroline-5-carboxylate; Octopine; L-1-Pyrroline-3-hydroxy-5-carboxylate; trans-3-Hydroxy-L-proline; N-Succinyl-L-glutamate; N-Succinyl-L-glutamate 5-semialdehyde; N(omega)-Hydroxyarginine; N4-Acetylaminobutanal; L-4-Hydroxyglutamate semialdehyde; L-Arginine phosphate; (4R)-4-Hydroxy-2-oxoglutarate; L-erythro-4-Hydroxyglutamate; Feruloylputrescine; gamma-L-Glutamylputrescine; gamma-Glutamyl-gamma-aminobutyraldehyde; 4-(L-gamma-Glutamylamino)butanoate; Carboxyspermidine; Carboxynorspermidine; p-Coumaroylputrescine; cis-3-Hydroxy-L-proline

The pathway described above: Arginine and proline metabolism - Pandoraea vervacti
KEGG pathway pve00330
Class: Metabolism > Amino acid metabolism

Modules complete in this genome:
  Proline biosynthesis, glutamate => proline (M00015)
  Arginine succinyltransferase pathway, arginine => glutamate (M00879)
  Proline degradation, proline => glutamate (M00970)

Related pathways:
  Citrate cycle (TCA cycle); Arginine biosynthesis; Alanine, aspartate and glutamate metabolism; Glycine, serine and threonine metabolism; Cysteine and methionine metabolism; Lysine degradation; beta-Alanine metabolism; D-Amino acid metabolism; Glutathione metabolism; Glyoxylate and dicarboxylate metabolism; Butanoate metabolism; Pantothenate and CoA biosynthesis
